Organism: Phalaenopsis equestris
Source: PlantRegMap

Genes with the motif in their promoter (327):
PEQU_00029, PEQU_00048, PEQU_00055, PEQU_00068, PEQU_00194, PEQU_00284, PEQU_00299, PEQU_00459, PEQU_01040, PEQU_01133, PEQU_01281, PEQU_01669, PEQU_01735, PEQU_02114, PEQU_02168, PEQU_02490, PEQU_02786, PEQU_03220, PEQU_03226, PEQU_03345, PEQU_03347, PEQU_03371, PEQU_03515, PEQU_03546, PEQU_04001,
PEQU_04125, PEQU_04155, PEQU_04180, PEQU_04232, PEQU_04304, PEQU_04314, PEQU_04398, PEQU_04524, PEQU_04526, PEQU_04541, PEQU_04704, PEQU_04851, PEQU_05040, PEQU_05068, PEQU_05092, PEQU_05241, PEQU_05255, PEQU_05300, PEQU_05325, PEQU_05493, PEQU_05561, PEQU_05621, PEQU_05788, PEQU_06157, PEQU_06158,
PEQU_06199, PEQU_06383, PEQU_06640, PEQU_06818, PEQU_06831, PEQU_06911, PEQU_07230, PEQU_07256, PEQU_07303, PEQU_07563, PEQU_07730, PEQU_07780, PEQU_07801, PEQU_07814, PEQU_07891, PEQU_07969, PEQU_08051, PEQU_08108, PEQU_08268, PEQU_08445, PEQU_08565, PEQU_08770, PEQU_08771, PEQU_08793, PEQU_08819,
PEQU_08868, PEQU_08878, PEQU_08891, PEQU_08975, PEQU_09133, PEQU_09184, PEQU_09228, PEQU_09258, PEQU_09389, PEQU_09455, PEQU_09709, PEQU_09833, PEQU_10781, PEQU_10847, PEQU_10886, PEQU_11041, PEQU_11131, PEQU_11197, PEQU_11250, PEQU_11270, PEQU_11410, PEQU_11508, PEQU_11686, PEQU_11747, PEQU_11931,
PEQU_12021, PEQU_12131, PEQU_12260, PEQU_12398, PEQU_12520, PEQU_12584, PEQU_12650, PEQU_12763, PEQU_12802, PEQU_12879, PEQU_12960, PEQU_13099, PEQU_13101, PEQU_13127, PEQU_13156, PEQU_13434, PEQU_13469, PEQU_13592, PEQU_13608, PEQU_13609, PEQU_13800, PEQU_13952, PEQU_13998, PEQU_14073, PEQU_14085,
PEQU_14102, PEQU_14167, PEQU_14172, PEQU_14203, PEQU_14208, PEQU_14302, PEQU_14340, PEQU_14356, PEQU_14393, PEQU_14495, PEQU_14702, PEQU_14717, PEQU_14732, PEQU_14747, PEQU_14956, PEQU_14980, PEQU_15079, PEQU_15183, PEQU_15227, PEQU_15256, PEQU_15299, PEQU_15321, PEQU_15414, PEQU_15789, PEQU_15871,
PEQU_15899, PEQU_15905, PEQU_16079, PEQU_16090, PEQU_16156, PEQU_16860, PEQU_16996, PEQU_17013, PEQU_17108, PEQU_17173, PEQU_17196, PEQU_17216, PEQU_17394, PEQU_17423, PEQU_17478, PEQU_17485, PEQU_17588, PEQU_17593, PEQU_17763, PEQU_17785, PEQU_17810, PEQU_17848, PEQU_17936, PEQU_17979, PEQU_18019,
PEQU_18119, PEQU_18245, PEQU_18296, PEQU_18326, PEQU_18348, PEQU_18410, PEQU_18411, PEQU_18423, PEQU_18530, PEQU_18574, PEQU_18598, PEQU_18762, PEQU_18787, PEQU_18825, PEQU_18880, PEQU_19179, PEQU_19265, PEQU_19308, PEQU_19497, PEQU_19528, PEQU_19553, PEQU_19575, PEQU_19726, PEQU_19818, PEQU_19988,
PEQU_19992, PEQU_20403, PEQU_20405, PEQU_20537, PEQU_20543, PEQU_20781, PEQU_20794, PEQU_20818, PEQU_21118, PEQU_21425, PEQU_21515, PEQU_21801, PEQU_21853, PEQU_21871, PEQU_21942, PEQU_22232, PEQU_22331, PEQU_22751, PEQU_22822, PEQU_22940, PEQU_22964, PEQU_23014, PEQU_23076, PEQU_23753, PEQU_23770,
PEQU_23948, PEQU_23989, PEQU_24471, PEQU_24605, PEQU_25046, PEQU_25105, PEQU_25199, PEQU_25200, PEQU_25592, PEQU_25666, PEQU_25668, PEQU_25793, PEQU_25834, PEQU_25841, PEQU_25870, PEQU_25931, PEQU_25993, PEQU_26126, PEQU_26151, PEQU_26187, PEQU_26388, PEQU_26882, PEQU_27254, PEQU_27624, PEQU_27655,
PEQU_27786, PEQU_27957, PEQU_28004, PEQU_28020, PEQU_28437, PEQU_28489, PEQU_28696, PEQU_29050, PEQU_29063, PEQU_29602, PEQU_29630, PEQU_29756, PEQU_29962, PEQU_30102, PEQU_30176, PEQU_30217, PEQU_30282, PEQU_30385, PEQU_30477, PEQU_30923, PEQU_30924, PEQU_31160, PEQU_31249, PEQU_31253, PEQU_31302,
PEQU_31357, PEQU_31606, PEQU_31670, PEQU_31773, PEQU_31854, PEQU_32360, PEQU_32418, PEQU_33229, PEQU_33411, PEQU_33446, PEQU_33925, PEQU_34352, PEQU_34638, PEQU_34645, PEQU_34729, PEQU_34815, PEQU_35229, PEQU_35548, PEQU_35794, PEQU_35916, PEQU_36230, PEQU_36369, PEQU_36656, PEQU_36657, PEQU_36673,
PEQU_37045, PEQU_37145, PEQU_37251, PEQU_37283, PEQU_37787, PEQU_38153, PEQU_38285, PEQU_38543, PEQU_38728, PEQU_38743, PEQU_38762, PEQU_38921, PEQU_39132, PEQU_39271, PEQU_40176, PEQU_40457, PEQU_40478, PEQU_40787, PEQU_40827, PEQU_40898, PEQU_40954, PEQU_40997, PEQU_41004, PEQU_41034, PEQU_41196,
PEQU_41356, PEQU_42136

Regulon: PEQU_24048 targets
